Riboflavin biosynthesis in Brevundimonas subvibrioides ATCC 15264

Class: Cofactor biosynthesis. Proteins placed by automatic annotation (unreviewed entries).

Sub-pathway: 2-hydroxy-3-oxobutyl phosphate from D-ribulose 5-phosphate
Step 1 of 1: 3,4-dihydroxy-2-butanone-4-phosphate synthase (EC 4.1.99.12). Genes: ribB (Bresu_1887, D9QHN2)
  D-ribulose 5-phosphate = (2S)-2-hydroxy-3-oxobutyl phosphate + formate + H(+) [RHEA:18457]

Sub-pathway: riboflavin from 2-hydroxy-3-oxobutyl phosphate and 5-amino-6-(D-ribitylamino)uracil
Step 1 of 2: 6,7-dimethyl-8-ribityllumazine synthase (EC 2.5.1.78). Genes: ribH (Bresu_1888, D9QHN3)
  (2S)-2-hydroxy-3-oxobutyl phosphate + 5-amino-6-(D-ribitylamino)uracil = 6,7-dimethyl-8-(1-D-ribityl)lumazine + phosphate + 2 H2O + H(+) [RHEA:26152]

Not placed at a step:
Other members. Genes: Bresu_1885 (D9QHN0)
